CDP-diacylglycerol biosynthesis in Thalassarche chlororhynchos

Class: Phospholipid metabolism. Proteins placed by automatic annotation (unreviewed entries).

Sub-pathway: CDP-diacylglycerol from sn-glycerol 3-phosphate
Step 3 of 3: phosphatidate cytidylyltransferase (EC 2.7.7.41). Genes: Cds2 (THACHL_R05430, A0A7L3IYR8)
  a 1,2-diacyl-sn-glycero-3-phosphate + CTP + H(+) = a CDP-1,2-diacyl-sn-glycerol + diphosphate [RHEA:16229]
  1-octadecanoyl-2-(9Z,12Z-octadecadienoyl)-sn-glycero-3-phosphate + CTP + H(+) = 1-octadecanoyl-2-(9Z,12Z-octadecadienoyl)-sn-glycero-3-cytidine-5'-diphosphate + diphosphate [RHEA:45660]
  1,2-di-(5Z,8Z,11Z,14Z)-eicosatetraenoyl-sn-glycero-3-phosphate + CTP + H(+) = 1,2-di-(5Z,8Z,11Z,14Z-eicosatetraenoyl)-sn-glycero-3-cytidine-5'-diphosphate + diphosphate [RHEA:45656]
  1,2-di-(9Z,12Z-octadecadienoyl)-sn-glycero-3-phosphate + CTP + H(+) = 1,2-di-(9Z,12Z-octadecadienoyl)-sn-glycero-3-cytidine-5'-diphosphate + diphosphate [RHEA:45672]
  1-octadecanoyl-2-(9Z-octadecenoyl)-sn-glycero-3-phosphate + CTP + H(+) = 1-octadecanoyl-2-(9Z-octadecenoyl)-sn-glycero-3-cytidine-5'-diphosphate + diphosphate [RHEA:45664]
  1-octadecanoyl-2-(5Z,8Z,11Z,14Z-eicosatetraenoyl)-sn-glycero-3-phosphate + CTP + H(+) = 1-octadecanoyl-2-(5Z,8Z,11Z,14Z-eicosatetraenoyl)-sn-glycero-3-cytidine-5'-diphosphate + diphosphate [RHEA:45648]
  1,2-di-(9Z-octadecenoyl)-sn-glycero-3-phosphate + CTP + H(+) = 1,2-di-(9Z-octadecenoyl)-sn-glycero-3-cytidine-5'-diphosphate + diphosphate [RHEA:45676]
  1-octadecanoyl-2-(4Z,7Z,10Z,13Z,16Z,19Z-docosahexaenoyl)-sn-glycero-3-phosphate + CTP + H(+) = 1-octadecanoyl-2-(4Z,7Z,10Z,13Z,16Z,19Z-docosahexaenoyl)-sn-glycero-3-cytidine-5'-diphosphate + diphosphate [RHEA:45668]
  1-hexadecanoyl-2-(5Z,8Z,11Z,14Z-eicosatetraenoyl)-sn-glycero-3-phosphate + CTP + H(+) = 1-hexadecanoyl-2-(5Z,8Z,11Z,14Z-eicosatetraenoyl)-sn-glycero-3-cytidine-5'-diphosphate + diphosphate [RHEA:45652]
Step 3 of 3: phosphatidate cytidylyltransferase (EC 2.7.7.41). Genes: Cds1 (THACHL_R03211, A0A7L3JN15)
  a 1,2-diacyl-sn-glycero-3-phosphate + CTP + H(+) = a CDP-1,2-diacyl-sn-glycerol + diphosphate [RHEA:16229]
  1-octadecanoyl-2-(9Z-octadecenoyl)-sn-glycero-3-phosphate + CTP + H(+) = 1-octadecanoyl-2-(9Z-octadecenoyl)-sn-glycero-3-cytidine-5'-diphosphate + diphosphate [RHEA:45664]
  1,2-di-(9Z-octadecenoyl)-sn-glycero-3-phosphate + CTP + H(+) = 1,2-di-(9Z-octadecenoyl)-sn-glycero-3-cytidine-5'-diphosphate + diphosphate [RHEA:45676]
  1,2-di-(5Z,8Z,11Z,14Z)-eicosatetraenoyl-sn-glycero-3-phosphate + CTP + H(+) = 1,2-di-(5Z,8Z,11Z,14Z-eicosatetraenoyl)-sn-glycero-3-cytidine-5'-diphosphate + diphosphate [RHEA:45656]
  1,2-di-(9Z,12Z-octadecadienoyl)-sn-glycero-3-phosphate + CTP + H(+) = 1,2-di-(9Z,12Z-octadecadienoyl)-sn-glycero-3-cytidine-5'-diphosphate + diphosphate [RHEA:45672]
  1-octadecanoyl-2-(9Z,12Z-octadecadienoyl)-sn-glycero-3-phosphate + CTP + H(+) = 1-octadecanoyl-2-(9Z,12Z-octadecadienoyl)-sn-glycero-3-cytidine-5'-diphosphate + diphosphate [RHEA:45660]
  1-hexadecanoyl-2-(5Z,8Z,11Z,14Z-eicosatetraenoyl)-sn-glycero-3-phosphate + CTP + H(+) = 1-hexadecanoyl-2-(5Z,8Z,11Z,14Z-eicosatetraenoyl)-sn-glycero-3-cytidine-5'-diphosphate + diphosphate [RHEA:45652]
  1-octadecanoyl-2-(4Z,7Z,10Z,13Z,16Z,19Z-docosahexaenoyl)-sn-glycero-3-phosphate + CTP + H(+) = 1-octadecanoyl-2-(4Z,7Z,10Z,13Z,16Z,19Z-docosahexaenoyl)-sn-glycero-3-cytidine-5'-diphosphate + diphosphate [RHEA:45668]
  1-octadecanoyl-2-(5Z,8Z,11Z,14Z-eicosatetraenoyl)-sn-glycero-3-phosphate + CTP + H(+) = 1-octadecanoyl-2-(5Z,8Z,11Z,14Z-eicosatetraenoyl)-sn-glycero-3-cytidine-5'-diphosphate + diphosphate [RHEA:45648]
